CTP biosynthesis via de novo pathway in Calderihabitans maritimus

Class: Pyrimidine metabolism. Proteins placed by automatic annotation (unreviewed entries).

Sub-pathway: UDP from UMP (UMPK route)
Step 1 of 1: UMP kinase (EC 2.7.4.22). Genes: pyrH (KKC1_34300, A0A1Z5HYB1)
  UMP + ATP = UDP + ADP [RHEA:24400]

Sub-pathway: CTP from UDP
Step 2 of 2: CTP synthase (glutamine hydrolyzing) (EC 6.3.4.2). Genes: pyrG (KKC1_29020, A0A1Z5HWT7)
  UTP + L-glutamine + ATP + H2O = CTP + L-glutamate + ADP + phosphate + 2 H(+) [RHEA:26426]
  UTP + NH4(+) + ATP = CTP + ADP + phosphate + 2 H(+) [RHEA:16597]
  L-glutamine + H2O = L-glutamate + NH4(+) [RHEA:15889]
